L-arginine biosynthesis in Micromonospora polyrhachis

Class: Amino-acid biosynthesis. Proteins placed by automatic annotation (unreviewed entries).

Sub-pathway: N(2)-acetyl-L-ornithine from L-glutamate
Step 1 of 4: amino-acid N-acetyltransferase (EC 2.3.1.1); glutamate N-acetyltransferase (EC 2.3.1.35). Genes: argJ (FHR38_005498, A0A7W7SVJ5)
  L-glutamate + acetyl-CoA = N-acetyl-L-glutamate + CoA + H(+) [RHEA:24292]
  N(2)-acetyl-L-ornithine + L-glutamate = N-acetyl-L-glutamate + L-ornithine [RHEA:15349]
Step 2 of 4: acetylglutamate kinase (EC 2.7.2.8). Genes: argB (FHR38_005499, A0A7W7SWB2)
  N-acetyl-L-glutamate + ATP = N-acetyl-L-glutamyl 5-phosphate + ADP [RHEA:14629]
Step 3 of 4: N-acetyl-gamma-glutamyl-phosphate reductase (EC 1.2.1.38). Genes: argC (FHR38_005497, A0A7W7SVM5)
  N-acetyl-L-glutamate 5-semialdehyde + phosphate + NADP(+) = N-acetyl-L-glutamyl 5-phosphate + NADPH + H(+) [RHEA:21588]
Step 4 of 4: acetylornithine transaminase (EC 2.6.1.11). Genes: argD (FHR38_005500, A0A7W7SWS6)
  N(2)-acetyl-L-ornithine + 2-oxoglutarate = N-acetyl-L-glutamate 5-semialdehyde + L-glutamate [RHEA:18049]

Sub-pathway: carbamoyl phosphate from bicarbonate
Step 1 of 1: carbamoyl-phosphate synthase (glutamine-hydrolyzing) (EC 6.3.5.5). Genes: carA (FHR38_005405, A0A7W7SVD5)
  hydrogencarbonate + L-glutamine + 2 ATP + H2O = carbamoyl phosphate + L-glutamate + 2 ADP + phosphate + 2 H(+) [RHEA:18633]
  L-glutamine + H2O = L-glutamate + NH4(+) [RHEA:15889]
Step 1 of 1: carbamoyl-phosphate synthase (glutamine-hydrolyzing) (EC 6.3.5.5); carbamoyl-phosphate synthase (ammonia) (EC 6.3.4.16). Genes: carB (FHR38_005406, A0A7W7SVK0)
  hydrogencarbonate + L-glutamine + 2 ATP + H2O = carbamoyl phosphate + L-glutamate + 2 ADP + phosphate + 2 H(+) [RHEA:18633]
  hydrogencarbonate + NH4(+) + 2 ATP = carbamoyl phosphate + 2 ADP + phosphate + 2 H(+) [RHEA:18029]

Sub-pathway: L-arginine from L-ornithine and carbamoyl phosphate
Step 2 of 3: argininosuccinate synthase (EC 6.3.4.5). Genes: argG (FHR38_005571, A0A7W7SVV8), argG (FHR38_005503, A0A7W7SY38)
  L-citrulline + L-aspartate + ATP = 2-(N(omega)-L-arginino)succinate + AMP + diphosphate + H(+) [RHEA:10932]
Step 3 of 3: argininosuccinate lyase (EC 4.3.2.1). Genes: argH (FHR38_005504, A0A7W7WRZ5)
  2-(N(omega)-L-arginino)succinate = fumarate + L-arginine [RHEA:24020]

Not placed at a step:
Other members. Genes: argR (FHR38_005502, A0A7W7SVL1), FHR38_004620 (A0A7W7WRS3)
